Coenzyme A biosynthesis in Porphyromonas somerae

Class: Cofactor biosynthesis. Proteins placed by automatic annotation (unreviewed entries).

Sub-pathway: CoA from (R)-pantothenate
Step 1 of 5: pantothenate kinase (EC 2.7.1.33). Genes: coaX (HMPREF3185_02240, A0A134AYE6)
  (R)-pantothenate + ATP = (R)-4'-phosphopantothenate + ADP + H(+) [RHEA:16373]
Step 3 of 5: phosphopantothenoylcysteine decarboxylase (EC 4.1.1.36); phosphopantothenate--cysteine ligase (CTP) (EC 6.3.2.5). Genes: coaBC (HMPREF3185_00953, A0A134B8V4)
  N-[(R)-4-phosphopantothenoyl]-L-cysteine + H(+) = (R)-4'-phosphopantetheine + CO2 [RHEA:16793]
  (R)-4'-phosphopantothenate + L-cysteine + CTP = N-[(R)-4-phosphopantothenoyl]-L-cysteine + CMP + diphosphate + H(+) [RHEA:19397]
Step 4 of 5: pantetheine-phosphate adenylyltransferase (EC 2.7.7.3). Genes: coaD (HMPREF3185_01805, A0A134B287)
  (R)-4'-phosphopantetheine + ATP + H(+) = 3'-dephospho-CoA + diphosphate [RHEA:19801]
Step 5 of 5: dephospho-CoA kinase (EC 2.7.1.24). Genes: coaE (HMPREF3185_01711, A0A134B3E6)
  3'-dephospho-CoA + ATP = ADP + CoA + H(+) [RHEA:18245]
